Organism: Helianthus annuus
Source: MapMan bin assignment (PLAZA 5.0)

Genes assigned to this bin (1):
- HanXRQChr05g0129041

MapMan bin: Solute transport > primary active transport > VHP PPase family > proton-translocating pyrophosphatase (VHP2)
Identifier: 24.1.4.2
Parent bin: Solute transport > primary active transport > VHP PPase family
